Organism: Aspergillus violaceofuscus CBS 115571. Proteins placed by automatic annotation (unreviewed entries).

Member: ribonucleoside-diphosphate reductase (EC 1.17.4.1). Genes: BO99DRAFT_474859 (A0A2V5IDN4)
  a 2'-deoxyribonucleoside 5'-diphosphate + [thioredoxin]-disulfide + H2O = a ribonucleoside 5'-diphosphate + [thioredoxin]-dithiol [RHEA:23252]

Pathway: DNA replication (genetic information processing) in Aspergillus violaceofuscus CBS 115571.
